Photobacterium_phosphoreum_S22_bc18__testmultiplegenomes.RAST.fbamodel (TheMEMOLab/SalmonMicrobialGenomeAtlas_SMGA): Alanine, aspartate and glutamate metabolism
Organism: Photobacterium phosphoreum
21 reactions and 33 genes.
The model file names no subsystems; reactions are grouped by the subsystem or pathway that their identifiers have in BiGG, VMH, KEGG or MetaCyc, so a group may be only a fragment of its pathway.

- H2O + NADP + 4-Oxobutanoate -> NADPH + Succinate + 2 H+ in the cytosol_0. Succinate-semialdehyde:NADP+ oxidoreductase (EC 1.2.1.16, 1.2.1.79), encoded by Photobacterium_phosphoreum_S22_bc18__testmultiplegenomes.RAST.CDS.1535.
- H2O + N-Acetyl-L-aspartate <-> Acetate + L-Aspartate in the cytosol_0. N-Acetyl-L-aspartate amidohydrolase (EC 3.5.1.15), encoded by Photobacterium_phosphoreum_S22_bc18__testmultiplegenomes.RAST.CDS.3378.
- H2O + O2 + L-Aspartate -> NH3 + H2O2 + Oxaloacetate in the cytosol_0. L-Aspartic acid:oxygen oxidoreductase (deaminating) (EC 1.4.3.16, 1.4.3.2), encoded by Photobacterium_phosphoreum_S22_bc18__testmultiplegenomes.RAST.CDS.2117.
- 2-Oxoglutarate + L-Aspartate <-> L-Glutamate + Oxaloacetate in the cytosol_0. L-Aspartate:2-oxoglutarate aminotransferase (EC 2.6.1.1), encoded by Photobacterium_phosphoreum_S22_bc18__testmultiplegenomes.RAST.CDS.3443 or Photobacterium_phosphoreum_S22_bc18__testmultiplegenomes.RAST.CDS.685.
- 2-Oxoglutarate + L-Alanine <-> Pyruvate + L-Glutamate in the cytosol_0. L-Alanine:2-oxoglutarate aminotransferase (EC 2.6.1.2), encoded by Photobacterium_phosphoreum_S22_bc18__testmultiplegenomes.RAST.CDS.1771.
- L-Alanine + Glyoxalate <-> Pyruvate + Glycine in the cytosol_0. L-Alanine:glyoxylate aminotransferase (EC 2.6.1.44), encoded by Photobacterium_phosphoreum_S22_bc18__testmultiplegenomes.RAST.CDS.2303.
- H2O + NAD + L-Alanine <-> NADH + NH3 + Pyruvate + H+ in the cytosol_0. L-Alanine:NAD+ oxidoreductase (deaminating) (EC 1.4.1.1), encoded by Photobacterium_phosphoreum_S22_bc18__testmultiplegenomes.RAST.CDS.375.
- L-Glutamine + D-fructose-6-phosphate <-> L-Glutamate + D-Glucosamine phosphate in the cytosol_0. L glutamine D fructose 6 phosphate isomerase deaminating (EC 2.6.1.16), encoded by Photobacterium_phosphoreum_S22_bc18__testmultiplegenomes.RAST.CDS.2613.
- H2O + NAD + L-Glutamate <-> NADH + NH3 + 2-Oxoglutarate + H+ in the cytosol_0. L-Glutamate:NAD+ oxidoreductase (deaminating) (EC 1.4.1.2, 1.4.1.3, 1.4.1.4), encoded by Photobacterium_phosphoreum_S22_bc18__testmultiplegenomes.RAST.CDS.1084.
- H2O + NADP + L-Glutamate <-> NADPH + NH3 + 2-Oxoglutarate + H+ in the cytosol_0. L-Glutamate:NADP+ oxidoreductase (deaminating) (EC 1.4.1.3, 1.4.1.4), encoded by (Photobacterium_phosphoreum_S22_bc18__testmultiplegenomes.RAST.CDS.3990 or Photobacterium_phosphoreum_S22_bc18__testmultiplegenomes.RAST.CDS.3109 or Photobacterium_phosphoreum_S22_bc18__testmultiplegenomes.RAST.CDS.3539 or Photobacterium_phosphoreum_S22_bc18__testmultiplegenomes.RAST.CDS.3042 or Photobacterium_phosphoreum_S22_bc18__testmultiplegenomes.RAST.CDS.1 or Photobacterium_phosphoreum_S22_bc18__testmultiplegenomes.RAST.CDS.3044) or (Photobacterium_phosphoreum_S22_bc18__testmultiplegenomes.RAST.CDS.3041 or Photobacterium_phosphoreum_S22_bc18__testmultiplegenomes.RAST.CDS.3043).
- NADP + 2 L-Glutamate <-> NADPH + 2-Oxoglutarate + L-Glutamine + H+ in the cytosol_0. L-Glutamate:NADP+ oxidoreductase (transaminating) (EC 1.4.1.13), encoded by (Photobacterium_phosphoreum_S22_bc18__testmultiplegenomes.RAST.CDS.3041 or Photobacterium_phosphoreum_S22_bc18__testmultiplegenomes.RAST.CDS.3043) and (Photobacterium_phosphoreum_S22_bc18__testmultiplegenomes.RAST.CDS.3990 or Photobacterium_phosphoreum_S22_bc18__testmultiplegenomes.RAST.CDS.3109 or Photobacterium_phosphoreum_S22_bc18__testmultiplegenomes.RAST.CDS.3539 or Photobacterium_phosphoreum_S22_bc18__testmultiplegenomes.RAST.CDS.3042 or Photobacterium_phosphoreum_S22_bc18__testmultiplegenomes.RAST.CDS.1 or Photobacterium_phosphoreum_S22_bc18__testmultiplegenomes.RAST.CDS.3044).
- H2O + ATP + L-Aspartate + L-Glutamine -> PPi + AMP + L-Glutamate + 2 H+ + L-Asparagine in the cytosol_0. L-aspartate:L-glutamine amido-ligase (AMP-forming) (EC 6.3.5.4), encoded by Photobacterium_phosphoreum_S22_bc18__testmultiplegenomes.RAST.CDS.421.
- ATP + NH3 + L-Glutamate -> ADP + Phosphate + L-Glutamine + H+ in the cytosol_0. L-Glutamate:ammonia ligase (ADP-forming) (EC 6.3.1.2), encoded by Photobacterium_phosphoreum_S22_bc18__testmultiplegenomes.RAST.CDS.2704.
- H2O + L-Glutamine -> NH3 + L-Glutamate in the cytosol_0. L-Glutamine amidohydrolase (EC 3.5.1.2, 3.5.1.38, 6.3.5.4), encoded by (Photobacterium_phosphoreum_S22_bc18__testmultiplegenomes.RAST.CDS.2056 or Photobacterium_phosphoreum_S22_bc18__testmultiplegenomes.RAST.CDS.2174) or Photobacterium_phosphoreum_S22_bc18__testmultiplegenomes.RAST.CDS.49 or Photobacterium_phosphoreum_S22_bc18__testmultiplegenomes.RAST.CDS.48.
- L-Glutamate + H+ -> CO2 + GABA in the cytosol_0. L glutamate 1 carboxy lyase 4 aminobutanoate forming (EC 4.1.1.15), encoded by Photobacterium_phosphoreum_S22_bc18__testmultiplegenomes.RAST.CDS.2057 or Photobacterium_phosphoreum_S22_bc18__testmultiplegenomes.RAST.CDS.1332.
- 2 H2O + NADP + 1-Pyrroline-5-carboxylate <-> NADPH + L-Glutamate + H+ in the cytosol_0. S 1 pyrroline 5 carboxylate NADP plus oxidoreductase (EC 1.5.1.12), encoded by Photobacterium_phosphoreum_S22_bc18__testmultiplegenomes.RAST.CDS.4325.
- H2O + L-Asparagine -> NH3 + L-Aspartate in the cytosol_0. L-Asparagine amidohydrolase (EC 3.5.1.1, 3.5.1.38), encoded by Photobacterium_phosphoreum_S22_bc18__testmultiplegenomes.RAST.CDS.1735 or Photobacterium_phosphoreum_S22_bc18__testmultiplegenomes.RAST.CDS.3359.
- ATP + L-Aspartate + Citrulline -> PPi + AMP + 2 H+ + L-Argininosuccinate in the cytosol_0. L-Citrulline:L-aspartate ligase (AMP-forming) (EC 6.3.4.5), encoded by Photobacterium_phosphoreum_S22_bc18__testmultiplegenomes.RAST.CDS.2381.
- L-Argininosuccinate <-> L-Arginine + Fumarate in the cytosol_0. 2 Nomega L argininosuccinate arginine lyase fumarate forming (EC 4.3.2.1), encoded by Photobacterium_phosphoreum_S22_bc18__testmultiplegenomes.RAST.CDS.2380.
- L-Aspartate <-> NH3 + Fumarate in the cytosol_0. L-Aspartate ammonia-lyase (EC 3.5.1.38, 4.3.1.1), encoded by Photobacterium_phosphoreum_S22_bc18__testmultiplegenomes.RAST.CDS.2784.
- H2O + 2 ATP + CO2 + NH3 -> 2 ADP + Phosphate + 3 H+ + Carbamoylphosphate in the cytosol_0. Carbon dioxide ammonia ligase ADP forming carbamate phosphorylating (EC 6.3.4.16, 6.3.4.16-), encoded by Photobacterium_phosphoreum_S22_bc18__testmultiplegenomes.RAST.CDS.2100.